Organism: Gulosibacter chungangensis. Proteins placed by automatic annotation (unreviewed entries).

Sub-pathway: L-ectoine from L-aspartate 4-semialdehyde
Step 1 of 3: diaminobutyrate--2-oxoglutarate transaminase (EC 2.6.1.76). Genes: ectB (F8O05_05205, A0A7J5BEU3)
  L-2,4-diaminobutanoate + 2-oxoglutarate = L-aspartate 4-semialdehyde + L-glutamate [RHEA:11160]

Pathway: ectoine biosynthesis (amine and polyamine biosynthesis) in Gulosibacter chungangensis.
